# RNA processing > pre-mRNA splicing > spliceosome-associated non-snRNP MOS4-associated complex (MAC)

Organism: Zostera marina
Source: MapMan bin assignment (PLAZA 5.0)

RNA processing > pre-mRNA splicing > spliceosome-associated non-snRNP MOS4-associated complex (MAC) > core components (5):
Zosma01g38330 Zosma03g17620 Zosma04g25650 Zosma06g14350 Zosma06g15390

RNA processing > pre-mRNA splicing > spliceosome-associated non-snRNP MOS4-associated complex (MAC) > associated components (18):
- Zosma01g04580
- Zosma01g05290
- Zosma01g19950
- Zosma01g42680
- Zosma02g15310
- Zosma02g16290
- Zosma02g17230
- Zosma03g34560
- Zosma04g09290
- Zosma04g15150
- Zosma04g16600
- Zosma04g17930
- Zosma04g23220
- Zosma05g15630
- Zosma05g15770
- Zosma05g15840
- Zosma05g15910
- Zosma05g16320

RNA processing > pre-mRNA splicing > spliceosome-associated non-snRNP MOS4-associated complex (MAC) > recruitment to spliceosome (1):
- Zosma03g06830

Identifier: 16.2.5
Parent bin: RNA processing > pre-mRNA splicing
Child terms with annotated genes: RNA processing > pre-mRNA splicing > spliceosome-associated non-snRNP MOS4-associated complex (MAC) > core components (5); RNA processing > pre-mRNA splicing > spliceosome-associated non-snRNP MOS4-associated complex (MAC) > associated components (18); RNA processing > pre-mRNA splicing > spliceosome-associated non-snRNP MOS4-associated complex (MAC) > recruitment to spliceosome (1)
